One subsystem of KBase model GCF_000016325.1, a genome-scale metabolic model of Enterobacter sp. 638: 17 reactions and 5 genes.
The model file names no subsystems; reactions are grouped by the subsystem or pathway that their identifiers have in BiGG, VMH, KEGG or MetaCyc, so a group may be only a fragment of its pathway.

reaction | equation | compartment | EC | gene rule | PMID
(S)-3-Hydroxyhexadecanoyl-CoA:NAD+ oxidoreductase | NAD + (S)-3-Hydroxyhexadecanoyl-CoA <-> NADH + H+ + 3-Oxopalmitoyl-CoA | cytosol | 1.1.1.211, 1.1.1.35 | ENT638_RS20350 and ENT638_RS14840 | -
myristoyl-CoA:acetylCoA C-myristoyltransferase | Acetyl-CoA + Myristoyl-CoA <-> CoA + 3-Oxopalmitoyl-CoA | cytosol | 2.3.1.155, 2.3.1.16 | ENT638_RS20355 and ENT638_RS17055 and ENT638_RS14845 | -
Hexanoyl-CoA:acetyl-CoA C-acyltransferase | Acetyl-CoA + Hexanoyl-CoA <-> CoA + 3-Oxooctanoyl-CoA | cytosol | 2.3.1.16 | ENT638_RS20355 and ENT638_RS17055 and ENT638_RS14845 | -
(S)-Hydroxyoctanoyl-CoA:NAD+ oxidoreductase | NAD + (S)-Hydroxyoctanoyl-CoA <-> NADH + H+ + 3-Oxooctanoyl-CoA | cytosol | 1.1.1.211, 1.1.1.35 | ENT638_RS20350 and ENT638_RS14840 | -
(S)-Hydroxydecanoyl-CoA hydro-lyase | (S)-Hydroxydecanoyl-CoA <-> H2O + (2E)-Decenoyl-CoA | cytosol | 4.2.1.17, 4.2.1.74 | ENT638_RS14840 and ENT638_RS20350 | -
(S)-3-Hydroxydodecanoyl-CoA hydro-lyase | (S)-3-Hydroxydodecanoyl-CoA <-> H2O + (2E)-Dodecenoyl-CoA | cytosol | 4.2.1.17, 4.2.1.74 | ENT638_RS14840 and ENT638_RS20350 | -
(S)-3-Hydroxytetradecanoyl-CoA:NAD+ oxidoreductase | NAD + (S)-3-Hydroxytetradecanoyl-CoA <-> NADH + H+ + 3-Oxotetradecanoyl-CoA | cytosol | 1.1.1.211, 1.1.1.35 | ENT638_RS20350 and ENT638_RS14840 | -
Lauroyl-CoA:acetyl-CoA C-acyltransferase | Acetyl-CoA + Lauroyl-CoA <-> CoA + 3-Oxotetradecanoyl-CoA | cytosol | 2.3.1.16 | ENT638_RS14845 and ENT638_RS17055 and ENT638_RS20355 | -
(S)-3-Hydroxyhexadecanoyl-CoA hydro-lyase | (S)-3-Hydroxyhexadecanoyl-CoA <-> H2O + (2E)-Hexadecenoyl-CoA | cytosol | 4.2.1.17, 4.2.1.74 | ENT638_RS14840 and ENT638_RS20350 | -
(S)-Hydroxydecanoyl-CoA:NAD+ oxidoreductase | NAD + (S)-Hydroxydecanoyl-CoA <-> NADH + H+ + 3-Oxodecanoyl-CoA | cytosol | 1.1.1.211, 1.1.1.35 | ENT638_RS20350 and ENT638_RS14840 | -
Octanoyl-CoA:acetyl-CoA C-acyltransferase | Acetyl-CoA + Octanoyl-CoA <-> CoA + 3-Oxodecanoyl-CoA | cytosol | 2.3.1.16 | ENT638_RS20355 and ENT638_RS17055 and ENT638_RS14845 | -
(S)-Hydroxyoctanoyl-CoA hydro-lyase | (S)-Hydroxyoctanoyl-CoA <-> H2O + (2E)-Octenoyl-CoA | cytosol | 4.2.1.17, 4.2.1.74 | ENT638_RS14840 and ENT638_RS20350 | -
Decanoyl-CoA:acetyl-CoA C-acyltransferase | Acetyl-CoA + Decanoyl-CoA <-> CoA + 3-Oxododecanoyl-CoA | cytosol | 2.3.1.16 | ENT638_RS20355 and ENT638_RS17055 and ENT638_RS14845 | -
(S)-3-Hydroxydodecanoyl-CoA:NAD+ oxidoreductase | NAD + (S)-3-Hydroxydodecanoyl-CoA <-> NADH + H+ + 3-Oxododecanoyl-CoA | cytosol | 1.1.1.211, 1.1.1.35 | ENT638_RS20350 and ENT638_RS14840 | -
(S)-Hydroxyhexanoyl-CoA:NAD+ oxidoreductase | NAD + (S)-Hydroxyhexanoyl-CoA <-> NADH + H+ + 3-Oxohexanoyl-CoA | cytosol | 1.1.1.211, 1.1.1.35 | ENT638_RS14840 and ENT638_RS20350 | -
butanoyl-CoA:acetyl-CoA C-butanoyltransferase | Acetyl-CoA + Butyryl-CoA <-> CoA + 3-Oxohexanoyl-CoA | cytosol | 2.3.1.16, 2.3.1.9 | (ENT638_RS14845 and ENT638_RS17055 and ENT638_RS20355) or (ENT638_RS20355 and ENT638_RS17055 and ENT638_RS14845) | -
(S)-3-Hydroxytetradecanoyl-CoA hydro-lyase | (S)-3-Hydroxytetradecanoyl-CoA <-> H2O + (2E)-Tetradecenoyl-CoA | cytosol | 4.2.1.17, 4.2.1.74 | ENT638_RS14840 and ENT638_RS20350 | -

Subsystem: Fatty acid elongation